Nucleotide metabolism > deoxynucleotides > biosynthesis > thymidylate synthase
Actinidia chinensis, MapMan bin assignment (PLAZA 5.0)

Identifier: 6.3.1.2
Parent bin: Nucleotide metabolism > deoxynucleotides > biosynthesis

Genes assigned to this bin (6):
Actinidia00541, Actinidia02209, Actinidia02217, Actinidia02222, Actinidia02224, Actinidia02225
